(S)-3-hydroxy-3-methylglutaryl-CoA degradation in Vombatus ursinus

Class: Metabolic intermediate metabolism. Proteins placed by automatic annotation (unreviewed entries).

Sub-pathway: acetoacetate from (S)-3-hydroxy-3-methylglutaryl-CoA
Step 1 of 1: hydroxymethylglutaryl-CoA lyase (EC 4.1.3.4). Genes: HMGCLL1 (A0A4X2KWL3), HMGCL (A0A4X2LXI1)
  (3S)-3-hydroxy-3-methylglutaryl-CoA = acetoacetate + acetyl-CoA [RHEA:24404]
